A KEGG organism pathway
Organism: Mycoavidus sp. B2-EB (Prokaryotes > Bacteria > Betaproteobacteria > Mycoavidus)
Derived from the reference map by orthology, which does not show that the pathway is active here.

Reactions
L-Glutamate <=> Ammonia + 2-Oxoglutarate. L-Glutamate + NAD+ + H2O <=> 2-Oxoglutarate + Ammonia + NADH + H+ (R00243, EC 1.4.1.3). Catalysed by glutamate dehydrogenase (NAD(P)+): MPB2EB_0342.
L-Glutamate <=> Ammonia + 2-Oxoglutarate. L-Glutamate + NADP+ + H2O <=> 2-Oxoglutarate + Ammonia + NADPH + H+ (R00248, EC 1.4.1.3). Catalysed by glutamate dehydrogenase (NAD(P)+): MPB2EB_0342.
L-Glutamate => L-Glutamine. ATP + L-Glutamate + Ammonia <=> ADP + Orthophosphate + L-Glutamine (R00253, EC 6.3.1.2). Catalysed by glutamine synthetase: glnA (MPB2EB_0999).
L-Glutamine => Ammonia + L-Glutamate. L-Glutamine + H2O <=> L-Glutamate + Ammonia (R00256, EC 6.3.5.5). Catalysed by carbamoyl-phosphate synthase large subunit: carB (MPB2EB_1453); carbamoyl-phosphate synthase small subunit: carA (MPB2EB_1454).
L-Glutamine => Carbamoyl phosphate. 2 ATP + L-Glutamine + HCO3- + H2O <=> 2 ADP + Orthophosphate + L-Glutamate + Carbamoyl phosphate (R00575, EC 6.3.5.5). Catalysed by carbamoyl-phosphate synthase large subunit: carB; carbamoyl-phosphate synthase small subunit: carA.
L-Glutamine => D-Glucosamine 6-phosphate. L-Glutamine + D-Fructose 6-phosphate <=> L-Glutamate + D-Glucosamine 6-phosphate (R00768, EC 2.6.1.16). Catalysed by glutamine---fructose-6-phosphate transaminase (isomerizing): glmS (MPB2EB_0078).
L-Glutamine => 5-Phosphoribosylamine. 5-Phosphoribosylamine + Diphosphate + L-Glutamate <=> L-Glutamine + 5-Phospho-alpha-D-ribose 1-diphosphate + H2O (R01072, EC 2.4.2.14). Catalysed by amidophosphoribosyltransferase: purF (MPB2EB_1252).
(S)-1-Pyrroline-5-carboxylate <=> L-Glutamate. (S)-1-Pyrroline-5-carboxylate + NAD+ + 2 H2O <=> L-Glutamate + NADH + H+ (R00707, EC 1.2.1.88). Catalysed by RHH-type transcriptional regulator, proline utilization regulon repressor / proline dehydrogenase / delta 1-pyrroline-5-carboxylate dehydrogenase: putA (MPB2EB_0028).
(S)-1-Pyrroline-5-carboxylate <=> L-Glutamate. (S)-1-Pyrroline-5-carboxylate + NADP+ + 2 H2O <=> L-Glutamate + NADPH + H+ (R00708, EC 1.2.1.88). Catalysed by RHH-type transcriptional regulator, proline utilization regulon repressor / proline dehydrogenase / delta 1-pyrroline-5-carboxylate dehydrogenase: putA.
L-Alanine <=> Pyruvate. L-Alanine + 2-Oxoglutarate <=> Pyruvate + L-Glutamate (R00258, EC 2.6.1.2). Catalysed by alanine-synthesizing transaminase: MPB2EB_0385.
L-Aspartate => Oxaloacetate. L-Aspartate + H2O + Oxygen <=> Oxaloacetate + Ammonia + Hydrogen peroxide (R00357, EC 1.4.3.16). Catalysed by L-aspartate oxidase: nadB (MPB2EB_1484).
L-Asparagine => L-Aspartate. L-Asparagine + H2O <=> L-Aspartate + Ammonia (R00485, EC 3.5.1.1). Catalysed by L-asparaginase: ansB (MPB2EB_0677).
L-Aspartate => N6-(1,2-Dicarboxyethyl)-AMP. GTP + IMP + L-Aspartate <=> GDP + Orthophosphate + N6-(1,2-Dicarboxyethyl)-AMP (R01135, EC 6.3.4.4). Catalysed by adenylosuccinate synthase: purA (MPB2EB_0585).
N6-(1,2-Dicarboxyethyl)-AMP => Fumarate. N6-(1,2-Dicarboxyethyl)-AMP <=> Fumarate + AMP (R01083, EC 4.3.2.2). Catalysed by adenylosuccinate lyase: purB (MPB2EB_1373).
L-Aspartate => N-Carbamoyl-L-aspartate. Carbamoyl phosphate + L-Aspartate <=> Orthophosphate + N-Carbamoyl-L-aspartate (R01397, EC 2.1.3.2). Catalysed by aspartate carbamoyltransferase catalytic subunit: pyrB (MPB2EB_0431).
L-Aspartate => N-(L-Arginino)succinate. ATP + L-Citrulline + L-Aspartate <=> AMP + Diphosphate + N-(L-Arginino)succinate (R01954, EC 6.3.4.5). Catalysed by argininosuccinate synthase: argG (MPB2EB_1536).
N-(L-Arginino)succinate => Fumarate. N-(L-Arginino)succinate <=> Fumarate + L-Arginine (R01086, EC 4.3.2.1). Catalysed by argininosuccinate lyase: argH (MPB2EB_0783).

Name of this pathway: Alanine, aspartate and glutamate metabolism - Mycoavidus sp. B2-EB
KEGG pathway myco00250
Class: Metabolism > Amino acid metabolism
